Organism: Danio rerio

Receptors in cell-cell communication lists:
itga4: listed by ConnectomeDB2025; inferred from the human pair; PMID 11724793, 15504110
itgb1a: listed by ConnectomeDB2025; inferred from the human pair; PMID 11724793
itgb7: listed by ConnectomeDB2025; inferred from the human pair; PMID 15504110

Ligand: adam28